One subsystem of EMBL GEMs Azohydromonas lata NBRC 102462, a genome-scale metabolic model of Azohydromonas lata NBRC 102462: 143 reactions and 140 genes.
The model file names no subsystems; reactions are grouped by the subsystem or pathway that their identifiers have in BiGG, VMH, KEGG or MetaCyc, so a group may be only a fragment of its pathway.

1. 4-amino-4-deoxychorismate synthase, EC 2.6.1.85
   Chorismate + L-Glutamine => 4-amino-4-deoxychorismate + L-Glutamate  (cytosol)
   Genes: WP_084267511.1

2. 4-aminobenzoate synthase, EC 4.1.3.38
   4-amino-4-deoxychorismate => 4-Aminobenzoate + H+ + Pyruvate  (cytosol)
   Genes: WP_066337750.1 or WP_084267511.1

3. Dihydropteroate synthase, EC 2.5.1.15
   4-Aminobenzoate + 6-hydroxymethyl-dihydropterin pyrophosphate => Dihydropteroate + Diphosphate  (cytosol)
   Genes: WP_066341685.1

4. Dihydrofolate synthase, EC 6.3.2.17
   ATP + Dihydropteroate + L-Glutamate => ADP + 7,8-Dihydrofolate + H+ + Phosphate  (cytosol)
   Genes: WP_066336688.1

5. Dihydrofolate reductase, EC 1.5.1.3
   7,8-Dihydrofolate + H+ + NADPH <=> NADP+ + 5,6,7,8-Tetrahydrofolate  (cytosol)
   Genes: WP_066335627.1

6. 1-deoxy-D-xylulose 5-phosphate synthase, EC 2.2.1.7
   Glyceraldehyde 3-phosphate + H+ + Pyruvate => CO2 + 1-deoxy-D-xylulose 5-phosphate  (cytosol)
   Genes: WP_066339159.1

7. 1-deoxy-D-xylulose reductoisomerase, EC 1.1.1.267
   1-deoxy-D-xylulose 5-phosphate + H+ + NADPH => 2-C-methyl-D-erythritol 4-phosphate + NADP+  (cytosol)
   Genes: WP_066335197.1

8. 2-C-methyl-D-erythritol 4-phosphate cytidylyltransferase, EC 2.7.7.60
   2-C-methyl-D-erythritol 4-phosphate + CTP + H+ => 4-(cytidine 5'-diphospho)-2-C-methyl-D-erythritol + Diphosphate  (cytosol)
   Genes: WP_066339445.1

9. 4-(cytidine 5'-diphospho)-2-C-methyl-D-erythritol kinase, EC 2.7.1.148
   4-(cytidine 5'-diphospho)-2-C-methyl-D-erythritol + ATP => 2-phospho-4-(cytidine 5'-diphospho)-2-C-methyl-D-erythritol + ADP + H+  (cytosol)
   Genes: WP_066332016.1

10. 2-C-methyl-D-erythritol 2,4-cyclodiphosphate synthase, EC 4.6.1.12
   2-phospho-4-(cytidine 5'-diphospho)-2-C-methyl-D-erythritol => 2-C-methyl-D-erythritol 2,4-cyclodiphosphate + CMP  (cytosol)
   Genes: WP_066339463.1

11. 2C-methyl-D-erythritol 2,4 cyclodiphosphate dehydratase
   2-C-methyl-D-erythritol 2,4-cyclodiphosphate + NADH => 1-hydroxy-2-methyl-2-(E)-butenyl 4-diphosphate + H2O + NAD+  (cytosol)
   Genes: WP_066331610.1 or WP_066335252.1

12. 1-hydroxy-2-methyl-2-(E)-butenyl 4-diphosphate reductase (dmpp), EC 1.17.1.2
   H+ + 1-hydroxy-2-methyl-2-(E)-butenyl 4-diphosphate + NADH => Dimethylallyl diphosphate + H2O + NAD+  (cytosol)
   Genes: WP_066334926.1 or WP_066337190.1

13. Dimethylallyltranstransferase, EC 2.5.1.1
   Dimethylallyl diphosphate + Isopentenyl diphosphate => Geranyl diphosphate + Diphosphate  (cytosol)
   Genes: WP_066339160.1 or WP_084267232.1

14. Geranyltranstransferase, EC 2.5.1.10
   Geranyl diphosphate + Isopentenyl diphosphate => Farnesyl diphosphate + Diphosphate  (cytosol)
   Genes: WP_066333789.1 or WP_066339160.1 or WP_084267232.1

15. Heme O synthase, EC 2.5.1.-
   Farnesyl diphosphate + H2O + Protoheme => Heme O + Diphosphate  (cytosol)
   Genes: WP_084267548.1

16. Octaprenyl pyrophosphate synthase, EC 2.5.1.90
   Farnesyl diphosphate + 5 Isopentenyl diphosphate => All-trans-Octaprenyl diphosphate + 5 Diphosphate  (cytosol)
   Genes: WP_066337015.1

17. 1,4-dihydroxy-2-naphthoate octaprenyltransferase
   1,4-Dihydroxy-2-naphthoate + All-trans-Octaprenyl diphosphate => 2-Demethylmenaquinone 8 + CO2 + H+ + Diphosphate  (cytosol)

18. S-adenosylmethione:2-demethylmenaquinone methyltransferase
   2-Demethylmenaquinone 8 + S-Adenosyl-L-methionine => S-Adenosyl-L-homocysteine + H+ + Menaquinone 8  (cytosol)
   Genes: WP_066331821.1 or WP_066335301.1

19. L-aspartate oxidase
   L-Aspartate + Menaquinone 8 => H+ + Iminoaspartate + Menaquinol 8  (cytosol)
   Genes: WP_066335284.1

20. Quinolinate synthase, EC 2.5.1.72
   Dihydroxyacetone phosphate + Iminoaspartate => 2 H2O + Phosphate + Quinolinate  (cytosol)
   Genes: WP_066335290.1

21. Nicotinate-nucleotide diphosphorylase (carboxylating), EC 2.4.2.19
   2 H+ + 5-Phospho-alpha-D-ribose 1-diphosphate + Quinolinate => CO2 + Nicotinate D-ribonucleotide + Diphosphate  (cytosol)
   Genes: WP_066335723.1 or WP_066341632.1

22. Hydroxybenzoate octaprenyltransferase, EC 2.5.1.39
   4-Hydroxybenzoate + All-trans-Octaprenyl diphosphate => 3-Octaprenyl-4-hydroxybenzoate + Diphosphate  (cytosol)
   Genes: WP_066337898.1

23. Octaprenyl-hydroxybenzoate decarboxylase, EC 4.1.1.98
   3-Octaprenyl-4-hydroxybenzoate + H+ => 2-Octaprenylphenol + CO2  (cytosol)
   Genes: WP_066337003.1 or WP_066339473.1 or (WP_066337003.1 and WP_066339473.1)

24. 2-Octaprenylphenol hydroxylase
   2-Octaprenylphenol + 0.5 O2 => 2-Octaprenyl-6-hydroxyphenol  (cytosol)
   Genes: WP_066340267.1

25. Undecaprenyl diphosphate synthase, EC 2.5.1, 2.5.1.31, 2.5.1.
   Farnesyl diphosphate + 8 Isopentenyl diphosphate => 8 Diphosphate + Undecaprenyl diphosphate  (cytosol)
   Genes: WP_066335203.1

26. 1-hydroxy-2-methyl-2-(E)-butenyl 4-diphosphate reductase (ipdp), EC 1.17.1.2
   H+ + 1-hydroxy-2-methyl-2-(E)-butenyl 4-diphosphate + NADH => H2O + Isopentenyl diphosphate + NAD+  (cytosol)
   Genes: WP_066334926.1 or WP_066337190.1

27. Pyridoxine 5'-phosphate synthase
   1-deoxy-D-xylulose 5-phosphate + NAD+ + O-Phospho-4-hydroxy-L-threonine => CO2 + H+ + 2 H2O + NADH + Pyridoxine 5'-phosphate + Phosphate  (cytosol)
   Genes: WP_066342690.1

28. Pyridoxine 5'-phosphate oxidase, EC 1.4.3.5
   O2 + Pyridoxine 5'-phosphate => Hydrogen peroxide + Pyridoxal 5'-phosphate  (cytosol)
   Genes: WP_066339485.1

29. D-alanine transaminase
   D-Alanine + Pyridoxal 5'-phosphate => Pyridoxamine 5'-phosphate + Pyruvate  (cytosol)
   Genes: WP_066342174.1

30. Hypothetical enyme, EC 3.1.3.74
   H2O + Pyridoxamine 5'-phosphate => Phosphate + Pyridoxamine  (cytosol)

31. Pyridoxamine 5'-phosphate oxidase, EC 1.4.3.5
   H2O + O2 + Pyridoxamine 5'-phosphate => Hydrogen peroxide + Ammonium + Pyridoxal 5'-phosphate  (cytosol)
   Genes: WP_066339485.1

32. Alanine transaminase
   L-Alanine + Pyridoxal 5'-phosphate => Pyridoxamine 5'-phosphate + Pyruvate  (cytosol)
   Genes: WP_066342174.1

33. Pyridoxine 5-phosphate phosphatase, EC 3.1.3.74
   H2O + Pyridoxine 5'-phosphate => Phosphate + Pyridoxine  (cytosol)

34. Thiazole phosphate synthesis
   ATP + L-Cysteine + 1-deoxy-D-xylulose 5-phosphate + L-Tyrosine => 4-Methyl-5-(2-phosphoethyl)-thiazole + L-Alanine + AMP + CO2 + H+ + H2O + Diphosphate + 4-Hydroxy-benzyl alcohol  (cytosol)
   Genes: WP_066330645.1 or WP_066334483.1

35. Thiamine-phosphate diphosphorylase, EC 2.5.1.3
   2-Methyl-4-amino-5-hydroxymethylpyrimidine diphosphate + 4-Methyl-5-(2-phosphoethyl)-thiazole + H+ => Diphosphate + Thiamin monophosphate  (cytosol)
   Genes: WP_066334486.1

36. Thiamine-phosphate kinase, EC 2.7.4.16
   ATP + Thiamin monophosphate => ADP + Thiamine diphosphate  (cytosol)
   Genes: WP_066330645.1 or WP_066332495.1

37. Thiamin pyrophosphatase, EC 3.6.1.15
   H2O + Thiamine diphosphate => H+ + Phosphate + Thiamin monophosphate  (cytosol)
   Genes: WP_066330737.1

38. Gamma-glutamylcysteine synthetase, EC 6.3.2.2
   ATP + L-Cysteine + L-Glutamate => ADP + Gamma-L-Glutamyl-L-cysteine + H+ + Phosphate  (cytosol)

39. Glutathione synthetase, EC 6.3.2.3
   ATP + Gamma-L-Glutamyl-L-cysteine + Glycine => ADP + Reduced glutathione + H+ + Phosphate  (cytosol)
   Genes: WP_066334391.1

40. Formaldehyde glutathione ligase (spontaneous), EC 4.4.1.22
   Formaldehyde + Reduced glutathione <=> Hydroxymethylglutathione  (cytosol)
   Genes: none (spontaneous)

41. Formaldehyde dehydrogenase, EC 1.1.1, 1.1.1.284
   Hydroxymethylglutathione + NAD+ <=> S-Formylglutathione + H+ + NADH  (cytosol)
   Genes: WP_066341105.1

42. S-Formylglutathione hydralase, EC 3.1.2.12
   S-Formylglutathione + H2O => Formate + Reduced glutathione + H+  (cytosol)
   Genes: WP_066341107.1

43. Glutathione oxidoreductase, EC 1.8.1.7
   Oxidized glutathione + H+ + NADPH <=> 2 Reduced glutathione + NADP+  (cytosol)
   Genes: WP_066332485.1

44. Glutamyl-tRNA synthetase, EC 6.1.1.24
   ATP + L-Glutamate + TRNA (Glu) => AMP + L-Glutamyl-tRNA(Glu) + Diphosphate  (cytosol)
   Genes: WP_066334785.1 or WP_066336675.1

45. Glutamyl-tRNA reductase, EC 1.2.1.70
   L-Glutamyl-tRNA(Glu) + H+ + NADPH => L-Glutamate 1-semialdehyde + NADP+ + TRNA (Glu)  (cytosol)
   Genes: WP_066336991.1

46. Glutamate-1-semialdehyde aminotransferase, EC 5.4.3.8
   L-Glutamate 1-semialdehyde <=> 5-Amino-4-oxopentanoate  (cytosol)
   Genes: WP_066336936.1

47. Porphobilinogen synthase, EC 4.2.1.24
   2 5-Amino-4-oxopentanoate => H+ + 2 H2O + Porphobilinogen  (cytosol)
   Genes: WP_066330481.1

48. Hydroxymethylbilane synthase, EC 4.3.1.8
   H2O + 4 Porphobilinogen => Hydroxymethylbilane + 4 Ammonium  (cytosol)
   Genes: WP_066341875.1

49. Uroporphyrinogen-III synthase, EC 4.2.1.75
   Hydroxymethylbilane => H2O + Uroporphyrinogen III  (cytosol)
   Genes: WP_084267890.1

50. Uroporphyrinogen methyltransferase, EC 2.1.1.107
   2 S-Adenosyl-L-methionine + Uroporphyrinogen III => 2 S-Adenosyl-L-homocysteine + Dihydrosirohydrochlorin + H+  (cytosol)
   Genes: WP_066339016.1 or WP_066341894.1 or WP_084267678.1

51. Sirohydrochlorin dehydrogenase (NAD), EC 1.3.1.76
   Dihydrosirohydrochlorin + NAD+ => H+ + NADH + Sirohydrochlorin  (cytosol)
   Genes: WP_066339016.1 or WP_084267678.1

52. Sirohydrochlorin ferrochelatase, EC 4.99.1.4
   Fe2+ + Sirohydrochlorin => 3 H+ + Siroheme  (cytosol)
   Genes: WP_066339016.1 or WP_084267678.1

53. Uroporphyrinogen decarboxylase (uroporphyrinogen III), EC 4.1.1.37
   4 H+ + Uroporphyrinogen III => 4 CO2 + Coproporphyrinogen III  (cytosol)
   Genes: WP_066334424.1

54. Coproporphyrinogen oxidase (O2 required), EC 1.3.3.3
   Coproporphyrinogen III + 2 H+ + O2 => 2 CO2 + 2 H2O + Protoporphyrinogen IX  (cytosol)
   Genes: WP_066335764.1

55. Protoporphyrinogen oxidase (aerobic), EC 1.3.3.4
   1.5 O2 + Protoporphyrinogen IX => 3 H2O + Protoporphyrin  (cytosol)
   Genes: WP_066330744.1 or WP_066336995.1

56. Ferrochelatase, EC 4.99.1.1
   Fe2+ + Protoporphyrin => 2 H+ + Protoheme  (cytosol)
   Genes: WP_066335118.1

57. Oxygen Independent coproporphyrinogen-III oxidase, EC 1.3.99.22
   2 S-Adenosyl-L-methionine + Coproporphyrinogen III => 2 CO2 + 2 5'-Deoxyadenosine + 2 L-Methionine + Protoporphyrinogen IX  (cytosol)
   Genes: WP_084267539.1 or WP_084267639.1

58. 5'-deoxyadenosine nuclosidase
   5'-Deoxyadenosine + H2O => 5'-deoxyribose + Adenine  (cytosol)
   Genes: WP_066333115.1

59. O-Phospho-4-hydroxy-L-threonine:2-oxoglutarate aminotransferase, EC 2.6.1.52
   L-Glutamate + 2-Oxo-3-hydroxy-4-phosphobutanoate <=> 2-Oxoglutarate + O-Phospho-4-hydroxy-L-threonine  (cytosol)
   Genes: WP_066334727.1

60. S-adenosylmethione:2-demthylmenaquinole methyltransferase (menaquinone 8), EC 2.1.1.163
   2-Demethylmenaquinol 8 + S-Adenosyl-L-methionine => S-Adenosyl-L-homocysteine + H+ + Menaquinol 8  (cytosol)
   Genes: WP_066331821.1 or WP_066337300.1

61. 4-amino-2-methyl-5-phosphomethylpyrimidine synthetase
   5-amino-1-(5-phospho-D-ribosyl)imidazole + H2O => 4-Amino-2-methyl-5-phosphomethylpyrimidine + 2 Formate + 4 H+  (cytosol)
   Genes: WP_066334478.1

62. Phosphomethylpyrimidine kinase, EC 2.7.4.7
   4-Amino-2-methyl-5-phosphomethylpyrimidine + ATP => 2-Methyl-4-amino-5-hydroxymethylpyrimidine diphosphate + ADP  (cytosol)
   Genes: WP_066334486.1 or WP_066336933.1

63. 2-Methyl-4-amino-5-hydroxymethylpyrimidine diphosphatase
   2-Methyl-4-amino-5-hydroxymethylpyrimidine diphosphate + H2O => 4-Amino-2-methyl-5-phosphomethylpyrimidine + H+ + Phosphate  (cytosol)
   Genes: WP_066330737.1

64. 4-amino-2-methyl-5-phosphomethylpyrimidine synthetase
   5-amino-1-(5-phospho-D-ribosyl)imidazole + H2O + NAD+ => 4-Amino-2-methyl-5-phosphomethylpyrimidine + 2 Formate + 3 H+ + NADH  (cytosol)
   Genes: WP_066334478.1

65. Aspartate 1-decarboxylase, EC 4.1.1.15
   L-Aspartate + H+ => Beta-Alanine + CO2  (cytosol)
   Genes: WP_066340036.1 or WP_066343608.1

66. Pantothenate synthase, EC 6.3.2.1
   Beta-Alanine + ATP + (R)-Pantoate => AMP + H+ + (R)-Pantothenate + Diphosphate  (cytosol)
   Genes: WP_066337890.1

67. Pantothenate kinase, EC 2.7.1.33
   ATP + (R)-Pantothenate => D-4'-Phosphopantothenate + ADP + H+  (cytosol)
   Genes: WP_066333533.1

68. Phosphopantothenate-cysteine ligase, EC 6.3.2.5
   D-4'-Phosphopantothenate + CTP + L-Cysteine => N-((R)-4-Phosphopantothenoyl)-L-cysteine + CMP + H+ + Diphosphate  (cytosol)
   Genes: WP_066333856.1

69. Phosphopantothenoylcysteine decarboxylase, EC 4.1.1.36
   N-((R)-4-Phosphopantothenoyl)-L-cysteine + H+ => CO2 + Pantetheine 4'-phosphate  (cytosol)
   Genes: WP_066333856.1

70. Pantetheine-phosphate adenylyltransferase, EC 2.7.7.3
   ATP + H+ + Pantetheine 4'-phosphate => Dephospho-CoA + Diphosphate  (cytosol)
   Genes: WP_066332030.1

71. Dephospho-CoA kinase, EC 2.7.1.24
   ATP + Dephospho-CoA => ADP + CoA + H+  (cytosol)
   Genes: WP_066337067.1

72. L-aspartate oxidase
   L-Aspartate + Ubiquinone-8 => H+ + Iminoaspartate + Ubiquinol-8  (cytosol)
   Genes: WP_066335284.1

73. L-aspartate oxidase, EC 1.5.99
   L-Aspartate + Fumarate => H+ + Iminoaspartate + Succinate  (cytosol)
   Genes: WP_066335284.1

74. L-aspartate oxidase, EC 1.4.3.16
   L-Aspartate + O2 => H+ + Hydrogen peroxide + Iminoaspartate  (cytosol)
   Genes: WP_066335284.1

75. Biotin synthase (ala-L producing)
   L-Cysteine + Dethiobiotin => L-Alanine + Biotin + 2 H+  (cytosol)
   Genes: WP_066333218.1

76. Biotin synthase, EC 2.8.1.6
   Dethiobiotin + 2 Sulfur <=> Biotin + Hydrogen sulfide  (cytosol)

77. Biotin synthase, EC 2.8.1.6
   S-Adenosyl-L-methionine + Dethiobiotin + Sulfur => Biotin + 5'-Deoxyadenosine + H+ + L-Methionine  (cytosol)
   Genes: WP_066333218.1

78. Cobinamide adenyltransferase, EC 2.5.1.17
   ATP + Cobinamide + H+ <=> Adenosyl cobinamide + Inorganic triphosphate  (cytosol)
   Genes: WP_066341442.1

79. Cob(I)alamin adenosyltransferase, EC 2.5.1.17
   ATP + Cob(I)alamin + H+ <=> Adenosylcobalamin + Inorganic triphosphate  (cytosol)
   Genes: WP_066341442.1

80. Cobinamide adenyltransferase
   ATP + Cobinamide + H2O => Adenosyl cobinamide + Phosphate + Diphosphate  (cytosol)
   Genes: WP_066341442.1

81. Cob(I)alamin adenosyltransferase, EC 2.5.1.17
   ATP + Cob(I)alamin + H2O => Adenosylcobalamin + Phosphate + Diphosphate  (cytosol)
   Genes: WP_066341442.1

82. Chorismate pyruvate lyase, EC 4.1.3.40
   Chorismate => 4-Hydroxybenzoate + Pyruvate  (cytosol)
   Genes: WP_066337899.1

83. Cyclic pyranopterin monophosphate synthase, EC 4.1.99.18
   GTP + H2O => Cyclic pyranopterin monophosphate + Diphosphate  (cytosol)
   Genes: WP_066330674.1 and WP_066340051.1

84. Molybdopterin synthase
   Cyclic pyranopterin monophosphate + Cu2+ + 2 MoaD Protein with thiocarboxylate => 5 H+ + 2 MoaD Protein with carboxylate + Molybdopterin  (cytosol)
   Genes: WP_066335276.1 and WP_066340104.1

85. Molybdopterin synthase sulfurylase
   ATP + H+ + MoaD Protein with carboxylate => MoaD Protein with bound AMP + Diphosphate  (cytosol)
   Genes: WP_066333824.1 or WP_066337144.1

86. MoaD sulfuration (nadh, assumed)
   IscS with bound sulfur + MoaD Protein with bound AMP + NADH => AMP + IscS sulfur acceptor protein + MoaD Protein with thiocarboxylate + NAD+  (cytosol)
   Genes: WP_066333383.1 and WP_066340104.1

87. ISC Cysteine desulfuration
   L-Cysteine + IscS sulfur acceptor protein => L-Alanine + IscS with bound sulfur  (cytosol)
   Genes: WP_066333383.1 or WP_066343104.1

88. ISC [2Fe-2S] regeneration
   [2Fe-1S] desulfurated iron-sulfur cluster + IscS with bound sulfur + IscU scaffold protein => 4 H+ + IscS sulfur acceptor protein + IscU with bound [2Fe-2S] cluster  (cytosol)
   Genes: WP_066333381.1 and WP_066333383.1

89. ISC [2Fe-2S] Synthesis II
   FADH2 + 2 Fe2+ + 2 IscS with bound sulfur + IscU with bound [2Fe-2S] cluster => FAD + 6 H+ + 2 IscS sulfur acceptor protein + IscU with two bound [2Fe-2S] clusters  (cytosol)
   Genes: WP_066332255.1 and WP_066333381.1 and WP_066333383.1

90. ISC [4Fe-4S] Reduction
   FADH2 + 2 H+ + IscU with two bound [2Fe-2S] clusters => FAD + IscU with bound [4Fe-4S] cluster  (cytosol)
   Genes: WP_066333381.1

91. ISC [4Fe-4S] Transfer
   4 H+ + IscU with bound [4Fe-4S] cluster => [4Fe-4S] iron-sulfur cluster + IscU scaffold protein  (cytosol)
   Genes: WP_066333378.1 and WP_066333381.1

92. Lipoate synthase
   [4Fe-4S] iron-sulfur cluster + 2 S-Adenosyl-L-methionine + H+ + NAD+ + Octanoate (protein bound) => [2Fe-2S] iron-sulfur cluster + 2 5'-Deoxyadenosine + 2 Fe2+ + Lipoate (protein bound) + 2 L-Methionine + NADH  (cytosol)
   Genes: WP_066330469.1

93. Biotin synthase
   [2Fe-2S] iron-sulfur cluster + S-Adenosyl-L-methionine + Dethiobiotin => [2Fe-1S] desulfurated iron-sulfur cluster + Biotin + 5'-Deoxyadenosine + H+ + L-Methionine  (cytosol)
   Genes: WP_066333218.1

94. ISC [2Fe-2S] Transfer
   4 H+ + IscU with bound [2Fe-2S] cluster => [2Fe-2S] iron-sulfur cluster + IscU scaffold protein  (cytosol)
   Genes: WP_066333378.1 and WP_066333381.1

95. Molybdopterin adenylyltransferase, EC 2.7.7.75
   ATP + H+ + Molybdopterin => Adenylated molybdopterin + Diphosphate  (cytosol)
   Genes: WP_066333451.1

96. Bis-molybdenum cofactor synthase
   Molybdenum cofactor + Adenylated molybdopterin => AMP + Bis-molybdenum cofactor + Cu2+  (cytosol)
   Genes: WP_066340046.1

97. Bis-molybdopterin guanine dinucleotide synthase (single GDP)
   Bis-molybdenum cofactor + GTP + H+ => Bis-molybdopterin mono-guanine dinucleotide + Diphosphate  (cytosol)
   Genes: WP_066335551.1 or WP_066340048.1 or WP_066340090.1 or (WP_066340048.1 and WP_066340090.1)

98. Bis-molybdopterin guanine dinucleotide synthase
   Bis-molybdopterin mono-guanine dinucleotide + GTP + H+ => Bis-molybdopterin guanine dinucleotide + Diphosphate  (cytosol)
   Genes: WP_066335551.1 or WP_066340048.1 or WP_066340090.1 or (WP_066340048.1 and WP_066340090.1)

99. Molybdenum cofactor synthase
   2 H+ + Molybdate + Adenylated molybdopterin => AMP + Cu2+ + H2O + Molybdenum cofactor  (cytosol)
   Genes: WP_066340046.1

100. 3,4-Dihydroxy-2-butanone-4-phosphate synthase, EC 4.1.99.12
   D-Ribulose 5-phosphate => 3,4-dihydroxy-2-butanone 4-phosphate + Formate + H+  (cytosol)
   Genes: WP_066330616.1 or WP_066342182.1 or WP_066342484.1

101. Riboflavin synthase, EC 2.5.1.78
   4-(1-D-Ribitylamino)-5-aminouracil + 3,4-dihydroxy-2-butanone 4-phosphate => 6,7-Dimethyl-8-(1-D-ribityl)lumazine + 2 H2O + Phosphate  (cytosol)
   Genes: WP_066342183.1 or WP_066342483.1 or (WP_066342181.1 and WP_066342483.1)

102. Riboflavin synthase, EC 2.5.1.9
   2 6,7-Dimethyl-8-(1-D-ribityl)lumazine => 4-(1-D-Ribitylamino)-5-aminouracil + Riboflavin  (cytosol)
   Genes: WP_066342181.1 or WP_066342183.1 or (WP_066342181.1 and WP_066342483.1)

103. Riboflavin kinase, EC 2.7.1.26
   ATP + Riboflavin => ADP + FMN + H+  (cytosol)
   Genes: WP_066337627.1 or WP_066339883.1

104. FMN adenylyltransferase, EC 2.7.7.2
   ATP + FMN + H+ => FAD + Diphosphate  (cytosol)
   Genes: WP_066339883.1

105. FMN reductase, EC 1.5.1.42
   FMN + H+ + NADH => Reduced FMN + NAD+  (cytosol)
   Genes: WP_066343572.1

106. 1,4-dihydroxy-2-napthoyl-CoA synthase
   H+ + O-Succinylbenzoyl-CoA => 1,4-dihydroxy-2-napthoyl-CoA + H2O  (cytosol)

107. 1,4-dihydroxy-2-napthoyl-CoA thioesterase
   1,4-dihydroxy-2-napthoyl-CoA + H2O => CoA + 1,4-Dihydroxy-2-naphthoate + H+  (cytosol)
   Genes: WP_066342186.1

108. Erythrose 4-phosphate dehydrogenase, EC 1.2.1.72
   D-Erythrose 4-phosphate + H2O + NAD+ <=> 4-Phospho-D-erythronate + 2 H+ + NADH  (cytosol)
   Genes: WP_066330552.1

109. Erythronate 4-phosphate (4per) dehydrogenase, EC 1.1.1.290
   4-Phospho-D-erythronate + NAD+ <=> H+ + NADH + 2-Oxo-3-hydroxy-4-phosphobutanoate  (cytosol)

110. FAD reductase, EC 1.5.1.45
   FAD + H+ + NADH => FADH2 + NAD+  (cytosol)
   Genes: WP_066331068.1

111. GDP diphosphokinase, EC 2.7.6.5
   ATP + GDP => AMP + H+ + Guanosine 3',5'-bis(diphosphate)  (cytosol)
   Genes: WP_066338260.1 or WP_066339470.1

112. Guanosine-3',5'-bis(diphosphate) 3'-diphosphatase, EC 3.1.7.2
   H2O + Guanosine 3',5'-bis(diphosphate) => GDP + Diphosphate  (cytosol)
   Genes: WP_066338260.1

113. Glutathione hydralase (periplasmic), EC 3.4.19, 3.4.19.13
   Reduced glutathione + H2O => Cys-Gly + L-Glutamate  (periplasm)
   Genes: WP_084267789.1

114. GTP cyclohydrolase I, EC 3.5.4.16
   GTP + H2O => 2-Amino-4-hydroxy-6-(erythro-1,2,3-trihydroxypropyl)dihydropteridine triphosphate + Formate + H+  (cytosol)
   Genes: WP_066330535.1 or WP_066334346.1 or WP_066338882.1 or WP_066339156.1

115. Dihydroneopterin triphosphate pyrophosphatase, EC 3.6.1.67
   2-Amino-4-hydroxy-6-(erythro-1,2,3-trihydroxypropyl)dihydropteridine triphosphate + H2O => Dihydroneopterin monophosphate + H+ + Diphosphate  (cytosol)
   Genes: WP_064736104.1 or WP_066331755.1 or WP_066334223.1 or WP_066337010.1 or WP_066339700.1 or WP_084267767.1

116. Dihydroneopterin monophosphate dephosphorylase, EC 3.6.1.-
   Dihydroneopterin monophosphate + H2O => Dihydroneopterin + Phosphate  (cytosol)
   Genes: WP_064736104.1 or WP_066333249.1 or WP_066334223.1 or WP_066334325.1 or WP_066337010.1 or WP_066339700.1

117. Dihydroneopterin aldolase reversible, EC 4.1.2.25
   Dihydroneopterin <=> 6-hydroxymethyl dihydropterin + Glycolaldehyde  (cytosol)
   Genes: WP_084267141.1

118. 6-hydroxymethyl-dihydropterin pyrophosphokinase, EC 2.7.6.3
   6-hydroxymethyl dihydropterin + ATP => 6-hydroxymethyl-dihydropterin pyrophosphate + AMP + H+  (cytosol)

119. GTP cyclohydrolase II (25drapp), EC 3.5.4.25
   GTP + 3 H2O => 2,5-Diamino-6-(ribosylamino)-4-(3H)-pyrimidinone 5'-phosphate + Formate + 2 H+ + Diphosphate  (cytosol)
   Genes: WP_066342484.1

120. Diaminohydroxyphosphoribosylaminopryrimidine deaminase (25drapp), EC 3.5.4.26
   2,5-Diamino-6-(ribosylamino)-4-(3H)-pyrimidinone 5'-phosphate + H+ + H2O => 5-Amino-6-(5'-phosphoribosylamino)uracil + Ammonium  (cytosol)
   Genes: WP_066342180.1

121. 5-amino-6-(5-phosphoribosylamino)uracil reductase, EC 1.1.1.193
   5-Amino-6-(5'-phosphoribosylamino)uracil + H+ + NADPH => 5-Amino-6-(5'-phosphoribitylamino)uracil + NADP+  (cytosol)
   Genes: WP_066342180.1 or WP_084267345.1

122. Pyrimidine phosphatase, EC 3.1.3.-
   5-Amino-6-(5'-phosphoribitylamino)uracil + H2O => 4-(1-D-Ribitylamino)-5-aminouracil + Phosphate  (cytosol)
   Genes: WP_066333572.1

123. GTP diphosphokinase, EC 2.7.6.5
   ATP + GTP => AMP + Guanosine 3'-diphosphate 5'-triphosphate + H+  (cytosol)
   Genes: WP_066339470.1

124. Guanosine 3'-diphosphate 5'-triphosphate 3'-diphosphatase, EC 3.1.7.2
   Guanosine 3'-diphosphate 5'-triphosphate + H2O => GTP + Diphosphate  (cytosol)
   Genes: WP_066338260.1

125. Guanosine-5'-triphosphate,3'-diphosphate diphosphatase, EC 3.6.1.40
   Guanosine 3'-diphosphate 5'-triphosphate + H2O => H+ + Phosphate + Guanosine 3',5'-bis(diphosphate)  (cytosol)
   Genes: WP_066337587.1 or WP_066341805.1

126. Hydroxymethylpyrimidine kinase (ATP), EC 2.7.1.49
   4-Amino-5-hydroxymethyl-2-methylpyrimidine + ATP => 4-Amino-2-methyl-5-phosphomethylpyrimidine + ADP + H+  (cytosol)
   Genes: WP_066334486.1 or WP_066336933.1

127. Isochorismate synthase, EC 5.4.4.2
   Chorismate <=> Isochorismate  (cytosol)

128. Isochorismatase, EC 3.3.2.1
   H2O + Isochorismate => 2,3-Dihydro-2,3-dihydroxybenzoate + Pyruvate  (cytosol)
   Genes: WP_066331110.1

129. 2,3-dihydro-2,3-dihydroxybenzoate dehydrogenase, EC 1.3.1.28
   2,3-Dihydro-2,3-dihydroxybenzoate + NAD+ <=> 2,3-Dihydroxybenzoate + H+ + NADH  (cytosol)
   Genes: WP_066336216.1

130. 2,3-dihydroxybenzoate adenylate synthase, EC 2.7.7.58
   2,3-Dihydroxybenzoate + ATP + H+ => (2,3-Dihydroxybenzoyl)adenylate + Diphosphate  (cytosol)
   Genes: WP_066342630.1

131. Enterochelin synthase
   3 (2,3-Dihydroxybenzoyl)adenylate + 3 L-seryl-AMP => 6 AMP + Enterochelin + 9 H+  (cytosol)

132. Lipoyl(octanoyl) transferase
   H+ + Octanoyl-ACP (n-C8:0ACP) => Acyl carrier protein + Octanoate (protein bound)  (cytosol)
   Genes: WP_066330742.1

133. 3-methyl-2-oxobutanoate hydroxymethyltransferase, EC 2.1.2.11
   3-Methyl-2-oxobutanoate + H2O + 5,10-Methylenetetrahydrofolate => 2-Dehydropantoate + 5,6,7,8-Tetrahydrofolate  (cytosol)
   Genes: WP_066337892.1

134. 2-dehydropantoate 2-reductase, EC 1.1.1.169
   2-Dehydropantoate + H+ + NADPH => NADP+ + (R)-Pantoate  (cytosol)
   Genes: WP_066342429.1

135. NAD diphosphatase, EC 3.6.1.9
   H2O + NAD+ => AMP + 2 H+ + NMN  (cytosol)
   Genes: WP_066338531.1 or WP_084267306.1 or WP_084267663.1

136. NMN nucleosidase, EC 3.2.2.14
   H2O + NMN => H+ + Nicotinamide + Alpha-D-Ribose 5-phosphate  (cytosol)

137. Nicotinamidase, EC 3.5.1.19
   H2O + Nicotinamide => Nicotinate + Ammonium  (cytosol)
   Genes: WP_066337382.1 or WP_066337922.1

138. Nicotinic acid mononucleotide pyrophosphorylase, EC 6.3.4.21
   ATP + H2O + Nicotinate + 5-Phospho-alpha-D-ribose 1-diphosphate => ADP + Nicotinate D-ribonucleotide + Phosphate + Diphosphate  (cytosol)
   Genes: WP_066332860.1

139. NAD kinase, EC 2.7.1.23
   ATP + NAD+ => ADP + H+ + NADP+  (cytosol)
   Genes: WP_066332005.1

140. Nmn hydrolysis, EC 3.1.3.5
   H2O + NMN => Phosphate + N Ribosylnicotinamide C11H15N2O5  (extracellular space)
   Genes: WP_066333943.1

141. Pyridoxal kinase, EC 2.7.1.35
   ATP + Pyridoxal => ADP + H+ + Pyridoxal 5'-phosphate  (cytosol)

142. Ribosylnicotinamide kinase, EC 2.7.1.22
   ATP + N Ribosylnicotinamide C11H15N2O5 => ADP + H+ + NMN  (cytosol)
   Genes: WP_066335391.1

143. (L-seryl)adenylate synthase
   ATP + H+ + L-Serine <=> Diphosphate + L-seryl-AMP  (cytosol)
   Genes: WP_084267199.1

Subsystem: Cofactor and Prosthetic Group Biosynthesis